CDP-diacylglycerol biosynthesis in Austrofundulus limnaeus

Class: Phospholipid metabolism. Proteins placed by automatic annotation (unreviewed entries).

Sub-pathway: CDP-diacylglycerol from sn-glycerol 3-phosphate
Step 1 of 3: glycerol-3-phosphate 1-O-acyltransferase (EC 2.3.1.15). Genes: gpam (A0A2I4B5S0)
  sn-glycerol 3-phosphate + an acyl-CoA = a 1-acyl-sn-glycero-3-phosphate + CoA [RHEA:15325]
  sn-glycerol 3-phosphate + hexadecanoyl-CoA = 1-hexadecanoyl-sn-glycero-3-phosphate + CoA [RHEA:35723]
  sn-glycerol 3-phosphate + (9Z)-octadecenoyl-CoA = 1-(9Z-octadecenoyl)-sn-glycero-3-phosphate + CoA [RHEA:37199]
  (9Z,12Z)-octadecadienoyl-CoA + sn-glycerol 3-phosphate = 1-(9Z,12Z)-octadecadienoyl-sn-glycero-3-phosphate + CoA [RHEA:37203]
  dodecanoyl-CoA + sn-glycerol 3-phosphate = 1-dodecanoyl-sn-glycerol 3-phosphate + CoA [RHEA:35727]
  sn-glycerol 3-phosphate + octadecanoyl-CoA = 1-octadecanoyl-sn-glycero-3-phosphate + CoA [RHEA:37195]
  1-acyl-sn-glycero-3-phospho-(1'-sn-glycerol) + an acyl-CoA = a 1,2-diacyl-sn-glycero-3-phospho-(1'-sn-glycerol) + CoA [RHEA:33203]
Step 3 of 3: phosphatidate cytidylyltransferase (EC 2.7.7.41). Genes: tamm41 (A0A2I4AVP1)
  a 1,2-diacyl-sn-glycero-3-phosphate + CTP + H(+) = a CDP-1,2-diacyl-sn-glycerol + diphosphate [RHEA:16229]
Step 3 of 3: phosphatidate cytidylyltransferase (EC 2.7.7.41). Genes: cds2 (A0A2I4D6D7)
  a 1,2-diacyl-sn-glycero-3-phosphate + CTP + H(+) = a CDP-1,2-diacyl-sn-glycerol + diphosphate [RHEA:16229]
  1-hexadecanoyl-2-(5Z,8Z,11Z,14Z-eicosatetraenoyl)-sn-glycero-3-phosphate + CTP + H(+) = 1-hexadecanoyl-2-(5Z,8Z,11Z,14Z-eicosatetraenoyl)-sn-glycero-3-cytidine-5'-diphosphate + diphosphate [RHEA:45652]
  1-octadecanoyl-2-(5Z,8Z,11Z,14Z-eicosatetraenoyl)-sn-glycero-3-phosphate + CTP + H(+) = 1-octadecanoyl-2-(5Z,8Z,11Z,14Z-eicosatetraenoyl)-sn-glycero-3-cytidine-5'-diphosphate + diphosphate [RHEA:45648]
  1-octadecanoyl-2-(9Z-octadecenoyl)-sn-glycero-3-phosphate + CTP + H(+) = 1-octadecanoyl-2-(9Z-octadecenoyl)-sn-glycero-3-cytidine-5'-diphosphate + diphosphate [RHEA:45664]
  1,2-di-(9Z-octadecenoyl)-sn-glycero-3-phosphate + CTP + H(+) = 1,2-di-(9Z-octadecenoyl)-sn-glycero-3-cytidine-5'-diphosphate + diphosphate [RHEA:45676]
  1,2-di-(9Z,12Z-octadecadienoyl)-sn-glycero-3-phosphate + CTP + H(+) = 1,2-di-(9Z,12Z-octadecadienoyl)-sn-glycero-3-cytidine-5'-diphosphate + diphosphate [RHEA:45672]
  1-octadecanoyl-2-(4Z,7Z,10Z,13Z,16Z,19Z-docosahexaenoyl)-sn-glycero-3-phosphate + CTP + H(+) = 1-octadecanoyl-2-(4Z,7Z,10Z,13Z,16Z,19Z-docosahexaenoyl)-sn-glycero-3-cytidine-5'-diphosphate + diphosphate [RHEA:45668]
  1-octadecanoyl-2-(9Z,12Z-octadecadienoyl)-sn-glycero-3-phosphate + CTP + H(+) = 1-octadecanoyl-2-(9Z,12Z-octadecadienoyl)-sn-glycero-3-cytidine-5'-diphosphate + diphosphate [RHEA:45660]
  1,2-di-(5Z,8Z,11Z,14Z)-eicosatetraenoyl-sn-glycero-3-phosphate + CTP + H(+) = 1,2-di-(5Z,8Z,11Z,14Z-eicosatetraenoyl)-sn-glycero-3-cytidine-5'-diphosphate + diphosphate [RHEA:45656]
Step 3 of 3: phosphatidate cytidylyltransferase (EC 2.7.7.41). Genes: cds1 (A0A2I4C567)
  a 1,2-diacyl-sn-glycero-3-phosphate + CTP + H(+) = a CDP-1,2-diacyl-sn-glycerol + diphosphate [RHEA:16229]
  1-octadecanoyl-2-(4Z,7Z,10Z,13Z,16Z,19Z-docosahexaenoyl)-sn-glycero-3-phosphate + CTP + H(+) = 1-octadecanoyl-2-(4Z,7Z,10Z,13Z,16Z,19Z-docosahexaenoyl)-sn-glycero-3-cytidine-5'-diphosphate + diphosphate [RHEA:45668]
  1,2-di-(9Z-octadecenoyl)-sn-glycero-3-phosphate + CTP + H(+) = 1,2-di-(9Z-octadecenoyl)-sn-glycero-3-cytidine-5'-diphosphate + diphosphate [RHEA:45676]
  1-hexadecanoyl-2-(5Z,8Z,11Z,14Z-eicosatetraenoyl)-sn-glycero-3-phosphate + CTP + H(+) = 1-hexadecanoyl-2-(5Z,8Z,11Z,14Z-eicosatetraenoyl)-sn-glycero-3-cytidine-5'-diphosphate + diphosphate [RHEA:45652]
  1,2-di-(9Z,12Z-octadecadienoyl)-sn-glycero-3-phosphate + CTP + H(+) = 1,2-di-(9Z,12Z-octadecadienoyl)-sn-glycero-3-cytidine-5'-diphosphate + diphosphate [RHEA:45672]
  1-octadecanoyl-2-(9Z-octadecenoyl)-sn-glycero-3-phosphate + CTP + H(+) = 1-octadecanoyl-2-(9Z-octadecenoyl)-sn-glycero-3-cytidine-5'-diphosphate + diphosphate [RHEA:45664]
  1-octadecanoyl-2-(5Z,8Z,11Z,14Z-eicosatetraenoyl)-sn-glycero-3-phosphate + CTP + H(+) = 1-octadecanoyl-2-(5Z,8Z,11Z,14Z-eicosatetraenoyl)-sn-glycero-3-cytidine-5'-diphosphate + diphosphate [RHEA:45648]
  1,2-di-(5Z,8Z,11Z,14Z)-eicosatetraenoyl-sn-glycero-3-phosphate + CTP + H(+) = 1,2-di-(5Z,8Z,11Z,14Z-eicosatetraenoyl)-sn-glycero-3-cytidine-5'-diphosphate + diphosphate [RHEA:45656]
  1-octadecanoyl-2-(9Z,12Z-octadecadienoyl)-sn-glycero-3-phosphate + CTP + H(+) = 1-octadecanoyl-2-(9Z,12Z-octadecadienoyl)-sn-glycero-3-cytidine-5'-diphosphate + diphosphate [RHEA:45660]
